A KEGG organism pathway
Organism: Falco cherrug (Saker falcon) (Eukaryotes > Animals > Birds > Falconiformes)
Projected from a reference pathway through KEGG orthologs, so not all of it need apply to this organism.

## Interactions and regulation (reference wiring, genes placed by orthology)
* SORBS1 binds FLOT2/102059544 [FLOT].
* RAPGEF1 binds CBL/CBLB.
* RAPGEF1 activates RHOQ.
* CRK/CRKL activates RHOQ.
* EXOC7 binds RHOQ.
* SOCS1 group (SOCS1, SOCS2, SOCS3, SOCS4) inhibits INSR by dephosphorylation.
* INSR activates SH2B2, CBL/CBLB, SHC1 group (SHC1, SHC2, SHC3, SHC4) and IRS1/IRS4/IRS2 by phosphorylation.
* SH2B2 activates and inhibits CBL/CBLB.
* IRS1/IRS4/IRS2 activates GRB2 and PIK3CD group (PIK3CD, PIK3CB, PIK3CA, PIK3R1, PIK3R3, PIK3R2).
* PIK3CD group activates PRKCZ/PRKCI, PDPK1 and the complex of RPTOR + MTOR via Phosphatidylinositol-3,4,5-trisphosphate.
* PRKCZ/PRKCI acts indirectly on SREBF1.
* SREBF1 indirectly activates ACACA/ACACB, FASN and HK2 group (HK2, HK1, HK3, HKDC1, GCK).
* PDPK1 activates AKT2/AKT1/AKT3 and RPS6KB1 by phosphorylation.
* PDPK1 activates PRKCZ/PRKCI by phosphorylation.
* AKT2/AKT1/AKT3 activates PDE3B and the complex of RPTOR + MTOR by phosphorylation.
* AKT2/AKT1/AKT3 inhibits FOXO1, GSK3B and TSC2 by phosphorylation.
* AKT2/AKT1/AKT3 acts indirectly on PPP1CB group (PPP1CB, PPP1CC, PPP1CA, PPP1R3C, PPP1R3B, PPP1R3A, PPP1R3D, 114014227 [PPP1R3]).
* GSK3B inhibits GYS2 by phosphorylation.
* GYS2 activates Starch.
* FOXO1 dissociates from PPARGC1A.
* FOXO1 induces expression of G6PC1/G6PC3/G6PC2, 102056498 [FBP]/102053764 [FBP] and PCK1.
* PPP1CB group inhibits PHKG1 group (PHKG1, CALM1, CALM2, CALML4, PHKA2, PHKA1, PHKB, 102058709 [CALM]) by dephosphorylation.
* PPP1CB group activates GYS2 by dephosphorylation.
* PHKG1 group activates PYGL/PYGB/102057623 [PYG] by phosphorylation.
* PYGL/PYGB/102057623 [PYG] inhibits Starch.
* PDE3B inhibits 3',5'-Cyclic AMP.
* 3',5'-Cyclic AMP activates PRKACB group (PRKACB, PRKAR2A, PRKAR1B, PRKAR2B, PRKAR1A).
* The complex of RPTOR + MTOR activates RPS6KB1 by phosphorylation.
* The complex of RPTOR + MTOR inhibits EIF4EBP1 by phosphorylation.
* EIF4EBP1 inhibits EIF4E2/EIF4E1B/EIF4E.
* RPS6KB1 activates RPS6.
* GRB2 activates SOS1/SOS2.
* SOS1/SOS2 activates HRAS/KRAS/NRAS.
* HRAS/KRAS/NRAS activates BRAF/RAF1.
* BRAF/RAF1 activates MAP2K1/MAP2K2 by phosphorylation.
* MAP2K1/MAP2K2 activates MAPK1 by phosphorylation.
* MAPK1 activates MKNK2/MKNK1 by phosphorylation.
* MKNK2/MKNK1 activates EIF4E2/EIF4E1B/EIF4E by phosphorylation.
* SHC1 group activates GRB2.
* PTPN1 inhibits INSR and IRS1/IRS4/IRS2 by dephosphorylation.
* INPPL1/102048151 [SHIP2] inhibits Phosphatidylinositol-3,4,5-trisphosphate.
* INPP5A inhibits Phosphatidylinositol-3,4,5-trisphosphate.
* PRKAA2 group (PRKAA2, PRKAA1, PRKAB2, PRKAB1, PRKAG1, PRKAG3, PRKAG2) inhibits ACACA/ACACB by phosphorylation.
* INS activates INSR.
* MAPK10/MAPK9/MAPK8 inhibits IRS1/IRS4/IRS2 by phosphorylation.
* IKBKB inhibits IRS1/IRS4/IRS2 by phosphorylation.
* PTPRF inhibits INSR and IRS1/IRS4/IRS2 by dephosphorylation.
* PTPRF acts indirectly on SHC1 group.
* The complex of TSC2 + TSC1 inhibits RHEB.
* RHEB activates the complex of RPTOR + MTOR.

## Genes
* INS (102054961): LOW QUALITY PROTEIN: insulin [K04526]
* INSR (102056291): insulin receptor [K04527; EC 2.7.10.1]
* IRS1 (102052001): insulin receptor substrate 1 [K16172]
* IRS4 (102052095): insulin receptor substrate 4 [K07187]
* IRS2 (102046894): insulin receptor substrate 2 [K07187]
* PIK3R1 (102056135): phosphatidylinositol 3-kinase regulatory subunit alpha isoform X1 [K02649]
* PIK3R3 (102059517): phosphatidylinositol 3-kinase regulatory subunit gamma isoform X2 [K02649]
* PIK3R2 (102057083): phosphatidylinositol 3-kinase regulatory subunit beta [K02649]
* PIK3CD (102049812): phosphatidylinositol 4,5-bisphosphate 3-kinase catalytic subunit delta isoform isoform X1 [K00922; EC 2.7.1.153]
* PIK3CB (102057414): phosphatidylinositol 4,5-bisphosphate 3-kinase catalytic subunit beta isoform [K00922; EC 2.7.1.153]
* PIK3CA (102049197): phosphatidylinositol 4,5-bisphosphate 3-kinase catalytic subunit alpha isoform [K00922; EC 2.7.1.153]
* PDPK1 (102054066): 3-phosphoinositide-dependent protein kinase 1 isoform X4 [K06276; EC 2.7.11.1]
* AKT2 (102060018): RAC-beta serine/threonine-protein kinase [K04456; EC 2.7.11.1]
* AKT1 (102055811): RAC-alpha serine/threonine-protein kinase [K04456; EC 2.7.11.1]
* AKT3 (102050094): RAC-gamma serine/threonine-protein kinase isoform X1 [K04456; EC 2.7.11.1]
* GSK3B (102059271): glycogen synthase kinase-3 beta isoform X1 [K03083; EC 2.7.11.26]
* GYS2 (102051571): glycogen [starch] synthase, liver isoform X2 [K00693; EC 2.4.1.11]
* PPP1CB (102058478): serine/threonine-protein phosphatase PP1-beta catalytic subunit [K06269; EC 3.1.3.16]
* PPP1CC (102054093): serine/threonine-protein phosphatase PP1-gamma catalytic subunit [K06269; EC 3.1.3.16]
* PPP1CA (102053170): serine/threonine-protein phosphatase PP1-alpha catalytic subunit [K06269; EC 3.1.3.16]
* PPP1R3C (102052015): protein phosphatase 1 regulatory subunit 3C [K07189]
* PPP1R3B (102053860): protein phosphatase 1 regulatory subunit 3B [K07189]
* PPP1R3A (102060085): protein phosphatase 1 regulatory subunit 3A [K07189]
* PPP1R3D (102050070): protein phosphatase 1 regulatory subunit 3D [K07189]
* 114014227: protein phosphatase 1 regulatory subunit 3C-B-like [K07189]
* PHKG1 (102054686): phosphorylase b kinase gamma catalytic chain, skeletal muscle/heart isoform [K00871; EC 2.7.11.19]
* PHKA2 (102047815): phosphorylase b kinase regulatory subunit alpha, liver isoform isoform X1 [K07190]
* PHKA1 (102052362): phosphorylase b kinase regulatory subunit alpha, skeletal muscle isoform [K07190]
* PHKB (102052732): phosphorylase b kinase regulatory subunit beta isoform X1 [K07190]
* CALM1 (102049588): calmodulin-1 [K02183]
* CALM2 (102058651): calmodulin-2 [K02183]
* 102058709: calmodulin, striated muscle [K02183]
* CALML4 (102055619): calmodulin-like protein 4 isoform X1 [K02183]
* PYGL (102051248): LOW QUALITY PROTEIN: glycogen phosphorylase, liver form [K00688; EC 2.4.1.1]
* PYGB (102047411): glycogen phosphorylase, brain form [K00688; EC 2.4.1.1]
* 102057623: LOW QUALITY PROTEIN: glycogen phosphorylase, liver form-like [K00688; EC 2.4.1.1]
* PDE3B (102048500): cGMP-inhibited 3',5'-cyclic phosphodiesterase B [K13296; EC 3.1.4.17]
* PRKACB (102052736): cAMP-dependent protein kinase catalytic subunit beta isoform X1 [K04345; EC 2.7.11.11]
* PRKAR2A (102047439): cAMP-dependent protein kinase type II-alpha regulatory subunit [K04739]
* PRKAR1B (102056096): cAMP-dependent protein kinase type I-beta regulatory subunit [K04739]
* PRKAR2B (102054994): cAMP-dependent protein kinase type II-beta regulatory subunit [K04739]
* PRKAR1A (102051395): cAMP-dependent protein kinase type I-alpha regulatory subunit [K04739]
* PRKCZ (102046534): protein kinase C zeta type isoform X1 [K18952; EC 2.7.11.13]
* PRKCI (102053992): protein kinase C iota type isoform X4 [K06069; EC 2.7.11.13]
* FLOT2 (102050345): flotillin-2 isoform X6 [K07192]
* 102059544: LOW QUALITY PROTEIN: flotillin-1-like [K07192]
* SH2B2 (102058092): SH2B adapter protein 2 [K07193]
* SORBS1 (102048522): sorbin and SH3 domain-containing protein 1 isoform X1 [K06086]
* CBL (102058724): E3 ubiquitin-protein ligase CBL [K04707; EC 2.3.2.27]
* CBLB (102053933): E3 ubiquitin-protein ligase CBL-B isoform X1 [K22517; EC 2.3.2.27]
* CRK (102048492): adapter molecule crk [K04438]
* CRKL (102051164): crk-like protein [K04438]
* RAPGEF1 (102051437): rap guanine nucleotide exchange factor 1 isoform X7 [K06277]
* RHOQ (102048532): rho-related GTP-binding protein RhoQ [K07194]
* EXOC7 (102051171): exocyst complex component 7 [K07195]
* SREBF1 (102059224): sterol regulatory element-binding protein 1 [K07197]
* ACACA (102055820): acetyl-CoA carboxylase 1 isoform X2 [K11262; EC 6.4.1.2, 6.3.4.14, 2.1.3.15]
* ACACB (102057711): acetyl-CoA carboxylase 2 [K01946; EC 6.4.1.2, 6.3.4.14, 2.1.3.15]
* FASN (102046127): fatty acid synthase [K00665; EC 2.3.1.85]
* HK2 (102056548): hexokinase-2 isoform X2 [K00844; EC 2.7.1.1]
* HK1 (102055063): hexokinase-1 [K00844; EC 2.7.1.1]
* HK3 (102055764): LOW QUALITY PROTEIN: hexokinase-3 [K00844; EC 2.7.1.1]
* HKDC1 (102055236): putative hexokinase HKDC1 isoform X1 [K00844; EC 2.7.1.1]
* GCK (102058018): glucokinase [K12407; EC 2.7.1.2]
* PRKAA2 (102049360): 5'-AMP-activated protein kinase catalytic subunit alpha-2 isoform X1 [K07198; EC 2.7.11.31]
* PRKAA1 (102050598): 5'-AMP-activated protein kinase catalytic subunit alpha-1 [K07198; EC 2.7.11.31]
* PRKAB2 (102054722): 5'-AMP-activated protein kinase subunit beta-2 isoform X1 [K07199]
* PRKAB1 (102057661): 5'-AMP-activated protein kinase subunit beta-1 [K07199]
* PRKAG1 (102049283): LOW QUALITY PROTEIN: 5'-AMP-activated protein kinase subunit gamma-1 [K07200]
* PRKAG3 (102054583): 5'-AMP-activated protein kinase subunit gamma-3 [K07200]
* PRKAG2 (102047539): 5'-AMP-activated protein kinase subunit gamma-2 [K07200]
* FOXO1 (102057600): forkhead box protein O1 [K07201]
* PPARGC1A (102056874): peroxisome proliferator-activated receptor gamma coactivator 1-alpha isoform X1 [K07202]
* G6PC1 (102052041): glucose-6-phosphatase [K01084; EC 3.1.3.9]
* G6PC3 (102056383): glucose-6-phosphatase 3 isoform X4 [K01084; EC 3.1.3.9]
* G6PC2 (102052276): glucose-6-phosphatase 2 isoform X1 [K01084; EC 3.1.3.9]
* 102056498: fructose-1,6-bisphosphatase 1 [K03841; EC 3.1.3.11]
* 102053764: fructose-1,6-bisphosphatase isozyme 2 [K03841; EC 3.1.3.11]
* PCK1 (102052060): phosphoenolpyruvate carboxykinase, cytosolic [GTP] [K01596; EC 4.1.1.32]
* MTOR (102051979): serine/threonine-protein kinase mTOR [K07203; EC 2.7.11.1]
* RPTOR (102056258): regulatory-associated protein of mTOR isoform X1 [K07204]
* RPS6KB1 (102057985): ribosomal protein S6 kinase beta-1 [K04688; EC 2.7.11.1]
* RPS6 (102053180): 40S ribosomal protein S6 [K02991]
* EIF4EBP1 (102047520): eukaryotic translation initiation factor 4E-binding protein 1 [K07205]
* EIF4E2 (102049120): LOW QUALITY PROTEIN: eukaryotic translation initiation factor 4E type 2 [K03259]
* EIF4E1B (102056093): eukaryotic translation initiation factor 4E type 1B isoform X1 [K03259]
* EIF4E (102053944): eukaryotic translation initiation factor 4E isoform X1 [K03259]
* TSC1 (102050812): hamartin isoform X1 [K07206]
* TSC2 (102055452): tuberin isoform X4 [K07207]
* RHEB (102048263): GTP-binding protein Rheb [K07208]
* SHC1 (102048929): SHC-transforming protein 1 [K06279]
* SHC2 (102049085): SHC-transforming protein 2 isoform X1 [K17447]
* SHC3 (102053453): SHC-transforming protein 3 isoform X1 [K17448]
* SHC4 (102053624): SHC-transforming protein 4 isoform X1 [K17449]
* GRB2 (102057209): growth factor receptor-bound protein 2 [K04364]
* SOS1 (102052422): son of sevenless homolog 1 isoform X1 [K03099]
* SOS2 (102056424): son of sevenless homolog 2 [K03099]
* HRAS (102055506): GTPase HRas [K02833]
* KRAS (102052019): GTPase KRas isoform X1 [K07827]
* NRAS (102054942): GTPase NRas [K07828]
* BRAF (102056938): serine/threonine-protein kinase B-raf isoform X1 [K04365; EC 2.7.11.1]
* RAF1 (102051503): RAF proto-oncogene serine/threonine-protein kinase isoform X1 [K04366; EC 2.7.11.1]
* MAP2K1 (102053397): dual specificity mitogen-activated protein kinase kinase 1 isoform X1 [K04368; EC 2.7.12.2]
* MAP2K2 (102049695): dual specificity mitogen-activated protein kinase kinase 2 [K04369; EC 2.7.12.2]
* MAPK1 (102048221): LOW QUALITY PROTEIN: mitogen-activated protein kinase 1 [K04371; EC 2.7.11.24]
* MKNK2 (102053617): MAP kinase-interacting serine/threonine-protein kinase 2 [K04372; EC 2.7.11.1]
* MKNK1 (102045852): MAP kinase-interacting serine/threonine-protein kinase 1 isoform X1 [K04372; EC 2.7.11.1]
* SOCS1 (102054761): suppressor of cytokine signaling 1 [K04694]
* SOCS2 (114017839): LOW QUALITY PROTEIN: suppressor of cytokine signaling 2 [K04695]
* SOCS3 (102058593): suppressor of cytokine signaling 3 [K04696]
* SOCS4 (102048310): suppressor of cytokine signaling 4 [K04697]
* PTPN1 (102055390): tyrosine-protein phosphatase non-receptor type 1 [K05696; EC 3.1.3.48]
* PTPRF (102055022): receptor-type tyrosine-protein phosphatase F isoform X1 [K05695; EC 3.1.3.48]
* MAPK10 (102054176): mitogen-activated protein kinase 10 isoform X1 [K04440; EC 2.7.11.24]
* MAPK9 (102055660): mitogen-activated protein kinase 9 isoform X2 [K04440; EC 2.7.11.24]
* MAPK8 (102047380): mitogen-activated protein kinase 8 isoform X1 [K04440; EC 2.7.11.24]
* IKBKB (102058892): inhibitor of nuclear factor kappa-B kinase subunit beta [K07209; EC 2.7.11.10]
* 102048151: LOW QUALITY PROTEIN: phosphatidylinositol 3,4,5-trisphosphate 5-phosphatase 2-like [K15909; EC 3.1.3.86]
* INPPL1 (102056978): phosphatidylinositol 3,4,5-trisphosphate 5-phosphatase 2 [K15909; EC 3.1.3.86]
* INPP5A (102054445): type I inositol 1,4,5-trisphosphate 5-phosphatase isoform X1 [K01106; EC 3.1.3.56]

This pathway is Insulin signaling pathway - Falco cherrug (Saker falcon).
KEGG pathway fch04910
Class: Organismal Systems > Endocrine system
